Receptor: HTR1D
Organism: Gallus gallus

Ligands in cell-cell communication lists:
1. S100A10 (Protein S100-A10): listed by ConnectomeDB2025; inferred from the human pair; PMID 19211900